Organism: Helianthus annuus
Source: MapMan bin assignment (PLAZA 5.0)

Mitochondrial dicarboxylate transporter (3):
HanXRQChr02g0057291, HanXRQChr13g0405801, HanXRQChr14g0437491

ATP-dependent lyase heterodimer (6):
HanXRQChr05g0146041, HanXRQChr05g0131921, HanXRQChr12g0384281, HanXRQChr16g0529681, HanXRQChr14g0446711, HanXRQChr13g0393431

Cytosolic NAD-dependent malate dehydrogenase (4):
HanXRQChr03g0091431, HanXRQChr05g0138441, HanXRQChr13g0421951, HanXRQChr16g0519291

Cytosolic NADP-dependent malic enzyme (7):
HanXRQChr16g0509531 HanXRQChr09g0275721 HanXRQChr12g0358151 HanXRQChr08g0234441 HanXRQChr02g0032241 HanXRQChr04g0095881 HanXRQChr13g0402171

MPC pyruvate carrier complex (6):
HanXRQChr01g0006731 HanXRQChr02g0035201 HanXRQChr09g0272991 HanXRQChr09g0273001 HanXRQChr10g0285191 HanXRQChr16g0497831

MapMan bin: Lipid metabolism > fatty acid biosynthesis > citrate shuttle
Identifier: 5.1.1
Parent bin: Lipid metabolism > fatty acid biosynthesis
Child terms with annotated genes: Lipid metabolism > fatty acid biosynthesis > citrate shuttle > mitochondrial dicarboxylate transporter (3); Lipid metabolism > fatty acid biosynthesis > citrate shuttle > ATP-dependent citrate lyase heterodimer (6); Lipid metabolism > fatty acid biosynthesis > citrate shuttle > cytosolic NAD-dependent malate dehydrogenase (4); Lipid metabolism > fatty acid biosynthesis > citrate shuttle > cytosolic NADP-dependent malic enzyme (7); Lipid metabolism > fatty acid biosynthesis > citrate shuttle > MPC pyruvate carrier complex (6)
